Cytoskeleton organisation > microfilament network
Zostera marina, MapMan bin assignment (PLAZA 5.0)

Identifier: 20.2
Parent bin: Cytoskeleton organisation
Child terms with annotated genes: Cytoskeleton organisation > microfilament network > actin filament protein (7); Cytoskeleton organisation > microfilament network > actin polymerisation (58); Cytoskeleton organisation > microfilament network > actin organisation (4); Cytoskeleton organisation > microfilament network > myosin microfilament-based motor protein activities (27); Cytoskeleton organisation > microfilament network > actin-membrane compartment interaction (9)

Cytoskeleton organisation > microfilament network > actin filament protein (7):
Zosma06g05080, Zosma01g00180, Zosma05g28750, Zosma02g05140, Zosma04g23880, Zosma06g10730, Zosma06g28590

Cytoskeleton organisation > microfilament network > actin polymerisation (58):
Zosma02g00560 Zosma01g00700 Zosma02g14240 Zosma05g30080 Zosma05g01330 Zosma03g31670 Zosma04g20280 Zosma01g38990 Zosma05g20160 Zosma05g03190 Zosma01g40070 Zosma05g25920 Zosma01g00730 Zosma02g00550 Zosma06g30750 Zosma05g21620 Zosma06g18200 Zosma06g19690 Zosma04g26770 Zosma01g29860 Zosma06g28140 Zosma04g21700 Zosma06g20920 Zosma03g08450 Zosma03g05940
Zosma05g09100 Zosma01g34900 Zosma03g05800 Zosma01g07500 Zosma06g15560 Zosma02g22440 Zosma01g24130 Zosma05g03610 Zosma04g15050 Zosma03g19550 Zosma06g00170 Zosma05g28370 Zosma04g01060 Zosma04g21730 Zosma05g08250 Zosma06g11470 Zosma03g16740 Zosma03g21230 Zosma04g01610 Zosma01g39790 Zosma05g13870 Zosma03g19710 Zosma05g02040 Zosma06g22330 Zosma06g08210
Zosma01g09480 Zosma06g11460 Zosma05g11970 Zosma05g16930 Zosma02g21910 Zosma06g12700 Zosma03g27150 Zosma05g31230

Cytoskeleton organisation > microfilament network > actin organisation (4):
Zosma01g27520, Zosma03g36710, Zosma04g03110, Zosma06g02590

Cytoskeleton organisation > microfilament network > myosin microfilament-based motor protein activities (27):
- Zosma05g24940
- Zosma06g17540
- Zosma03g18910
- Zosma05g22810
- Zosma02g16050
- Zosma03g27480
- Zosma03g28280
- Zosma05g27370
- Zosma06g06540
- Zosma03g28300
- Zosma04g06210
- Zosma06g07980
- Zosma05g27510
- Zosma05g03040
- Zosma04g06950
- Zosma03g35430
- Zosma05g20550
- Zosma05g03070
- Zosma03g30470
- Zosma05g14180
- Zosma01g21840
- Zosma03g21180
- Zosma03g15890
- Zosma06g23800
- Zosma04g25850
- Zosma04g20640
- Zosma01g29070

Cytoskeleton organisation > microfilament network > actin-membrane compartment interaction (9):
Zosma03g03130, Zosma03g07830, Zosma03g30610, Zosma04g00410, Zosma04g07900, Zosma05g03250, Zosma05g21480, Zosma05g28500, Zosma06g26440
